Organism: Actinomadura chibensis. Proteins placed by automatic annotation (unreviewed entries).

Sub-pathway: S-adenosyl-L-methionine from L-methionine
Step 1 of 1: methionine adenosyltransferase (EC 2.5.1.6). Genes: metK (FXF69_20760, A0A5D0NJR7)
  L-methionine + ATP + H2O = S-adenosyl-L-methionine + phosphate + diphosphate [RHEA:21080]

Pathway: S-adenosyl-L-methionine biosynthesis (amino-acid biosynthesis) in Actinomadura chibensis.
